Oxidative phosphorylation in Rickettsia amblyommatis str. Ac/Pa

Class: Energy metabolism. Proteins placed by automatic annotation (unreviewed entries).

Member: cytochrome-c oxidase (EC 7.1.1.9). Genes: ctaD (APHACPA_1063, A0A0F3N236)
  4 Fe(II)-[cytochrome c] + O2 + 8 H(+)(in) = 4 Fe(III)-[cytochrome c] + 2 H2O + 4 H(+)(out) [RHEA:11436]
